Ligand: ADGRE5
Organism: Ovis aries

Receptors in cell-cell communication lists:
1. ENSOARG00020012895: listed by ConnectomeDB2025; inferred from the human pair; PMID 17449467
2. THY1: listed by ConnectomeDB2025; inferred from the human pair; PMID 22210915